Alcanivorax sp. NBRC 101098

Carbohydrate-active enzymes of this genome, by CAZy family (locus or protein name [GenBank protein]).
Taxonomy ID: 1113728
Lineage: cellular organisms; Bacteria; Pseudomonadati; Pseudomonadota; Gammaproteobacteria; Oceanospirillales; Alcanivoracaceae; Alcanivorax; unclassified Alcanivorax
Glycoside Hydrolases (GH) in 14 proteins; GlycosylTransferases (GT) in 27 proteins; Polysaccharide Lyases (PL) in 1 proteins; Carbohydrate Esterases (CE) in 2 proteins; Carbohydrate-Binding Modules (CBM) in 4 proteins

GH3
  AS19_10830 [BAP13934.1]
GH23
  AS19_16410 [BAP14492.1]
  AS19_14730 [BAP14324.1]
  AS19_08310 [BAP13682.1]
  AS19_15770 [BAP14428.1]
GH23+CBM50+CBM50
  AS19_12930 [BAP14144.1]
GH33
  AS19_19780 [BAP14829.1]
GH103
  AS19_02790 [BAP13130.1]
  AS19_20210 [BAP14872.1]
GH114
  AS19_07180 [BAP13569.1]
GH166+CE21
  AS19_09500 (fragment) [BAP13801.1]
GHnc
  AS19_10120 [BAP13863.1]
  AS19_11390 [BAP13990.1]
  AS19_20220 [BAP14873.1]
GT1
  AS19_18380 [BAP14689.1]
GT2
  AS19_03980 [BAP13249.1]
  AS19_10040 [BAP13855.1]
  AS19_10030 [BAP13854.1]
  AS19_18720 [BAP14723.1]
  AS19_23580 [BAP15209.1]
GT4
  AS19_09560 [BAP13807.1]
  AS19_11100 [BAP13961.1]
  AS19_23600 [BAP15211.1]
  AS19_09780 (fragment) [BAP13829.1]
  AS19_09800 [BAP13831.1]
  AS19_09840 (fragment) [BAP13835.1]
GT9
  AS19_22700 [BAP15121.1]
  AS19_23630 [BAP15214.1]
  AS19_23610 [BAP15212.1]
GT19
  AS19_12250 [BAP14076.1]
GT28
  AS19_06150 [BAP13466.1]
GT30
  AS19_25490 [BAP15400.1]
GT51
  AS19_22930 [BAP15144.1]
  AS19_24950 [BAP15346.1]
  AS19_03630 [BAP13214.1]
  AS19_09600 [BAP13811.1]
GT119
  AS19_20200 [BAP14871.1]
  AS19_06140 [BAP13465.1]
GTnc
  AS19_09820 [BAP13833.1]
  AS19_09830 [BAP13834.1]
  AS19_09760 [BAP13827.1]
PL5
  AS19_04060 [BAP13257.1]
CE11
  AS19_06210 (fragment) [BAP13472.1]
CBM50
  AS19_01360 [BAP12987.1]
  AS19_12400 [BAP14091.1]
  AS19_22600 [BAP15111.1]